Organism: Stylonychia lemnae. Proteins placed by automatic annotation (unreviewed entries).

Sub-pathway: L-glutamate 5-semialdehyde from L-ornithine
Step 1 of 1: ornithine aminotransferase (EC 2.6.1.13). Genes: Contig13654.g14559 (STYLEM_3486, A0A077ZX58)
  a 2-oxocarboxylate + L-ornithine = L-glutamate 5-semialdehyde + an L-alpha-amino acid [RHEA:13877]

Pathway: L-proline biosynthesis (amino-acid biosynthesis) in Stylonychia lemnae.
